Organism: Sodaliphilus pleomorphus Oil-RF-744-WCA-WT-10, genome GCF_009676955.1 (Bacteroidota); 6 of 16 orthologous groups of one pathway present.

- RpoA, DNA-directed RNA polymerase, alpha subunit/40 kD subunit (COG0202): GF423_RS12315 (WP_154328642.1, 330 aa)
- RpoB, DNA-directed RNA polymerase, beta subunit/140 kD subunit (COG0085): GF423_RS04385 (WP_154327234.1, 1268 aa)
- RpoC, DNA-directed RNA polymerase, beta' subunit/160 kD subunit (COG0086): GF423_RS04380 (WP_154327233.1, 1446 aa)
- RpoD, DNA-directed RNA polymerase, sigma subunit (sigma70/sigma32) (COG0568): GF423_RS02475 (WP_154326885.1, 285 aa)
- RpoE, DNA-directed RNA polymerase specialized sigma subunit, sigma24 family (COG1595): GF423_RS00960 (WP_154326584.1, 196 aa), GF423_RS02300 (WP_154326852.1, 191 aa), GF423_RS02645 (WP_154326917.1, 173 aa), GF423_RS03615 (WP_154327097.1, 169 aa), GF423_RS05560 (WP_154327418.1, 192 aa), GF423_RS06650 (WP_154327613.1, 162 aa), GF423_RS06755 (WP_154327631.1, 202 aa), GF423_RS08335 (WP_154327910.1, 181 aa), GF423_RS08940 (WP_154538131.1, 150 aa), GF423_RS09560 (WP_235911833.1, 184 aa), GF423_RS11800 (WP_154328546.1, 186 aa)
- RpoN, DNA-directed RNA polymerase specialized sigma subunit, sigma54 homolog (COG1508): GF423_RS05145 (WP_154327344.1, 488 aa)
Not found in this genome: RpoE (COG3343), RpoEps (COG5503), RpoF (COG1460), RpoZ (COG1758), FliA (COG1191), RPB5 (COG2012), RPB7 (COG1095), RPB9 (COG1594), RPB11 (COG1761), RPC10 (COG1996)

Pathway or system: RNA polymerase.
